Organism: Aphidius gifuensis. Proteins placed by automatic annotation (unreviewed entries).

Other members. Genes: HCN44_002822 (A0A834XPY4), HCN44_011329 (A0A834XXN9)

Pathway: protein neddylation (protein modification) in Aphidius gifuensis.
